Biotin biosynthesis in Pseudothauera lacus

Class: Cofactor biosynthesis. Proteins placed by automatic annotation (unreviewed entries).

Sub-pathway: biotin from 7,8-diaminononanoate
Step 2 of 2: biotin synthase (EC 2.8.1.6). Genes: bioB (C8261_11100, A0A2T4IEF5)
  (4R,5S)-dethiobiotin + (sulfur carrier)-SH + 2 reduced [2Fe-2S]-[ferredoxin] + 2 S-adenosyl-L-methionine = (sulfur carrier)-H + biotin + 2 5'-deoxyadenosine + 2 L-methionine + 2 oxidized [2Fe-2S]-[ferredoxin] [RHEA:22060]

Not placed at a step:
Member: malonyl-[acyl-carrier protein] O-methyltransferase (EC 2.1.1.197). Genes: bioC (C8261_11095, A0A2T4IEB9)
  malonyl-[ACP] + S-adenosyl-L-methionine = malonyl-[ACP] methyl ester + S-adenosyl-L-homocysteine [RHEA:17105]
